Organism: Cohaesibacter marisflavi. Proteins placed by automatic annotation (unreviewed entries).

Sub-pathway: formate from pyruvate
Step 1 of 1: formate C-acetyltransferase (EC 2.3.1.54). Genes: SAMN04488056_101171 (A0A1I4ZPG9)
  formate + acetyl-CoA = pyruvate + CoA [RHEA:11844]

Pathway: pyruvate fermentation (fermentation) in Cohaesibacter marisflavi.
